EMBL GEMs Nocardia higoensis NBRC 100133: Aromatic Compounds Degradation, B Ketoadipate pathway
Organism: Nocardia higoensis NBRC 100133
7 reactions and 12 genes.
The model file names no subsystems; reactions are grouped by the subsystem or pathway that their identifiers have in BiGG, VMH, KEGG or MetaCyc, so a group may be only a fragment of its pathway.

1. 4 hydroxybenzoate NADPHoxygen oxidoreductase  3 hydroxylating (4HBHYOX), EC 1.14.13.33
   4-Hydroxybenzoate + H+ + NADPH + O2 → H2O + NADP+ + 3,4-Dihydroxybenzoate  (cytosol)
   Genes: WP_040795182.1

2. Protocatechuate 3 4 dioxygenase (PCADYOX), EC 1.13.11.3
   O2 + 3,4-Dihydroxybenzoate → 2 H+ + Cis,cis-Butadiene-1,2,4-tricarboxylate  (cytosol)
   Genes: WP_040795184.1 and WP_040795185.1

3. MUCCY kt (MUCCY_kt), EC 5.5.1.2
   H+ + Cis,cis-Butadiene-1,2,4-tricarboxylate → 4-Carboxymuconolactone  (cytosol)
   Genes: WP_083883839.1

4. 4CMLCL kt (4CMLCL_kt), EC 4.1.1.44
   H+ + 4-Carboxymuconolactone → CO2 + 5-Oxo-4,5-dihydrofuran-2-acetate  (cytosol)
   Genes: WP_040795186.1

5. 3-oxoadipate enol-lactone hydrolase (OXOAEL), EC 3.1.1.24
   H2O + 5-Oxo-4,5-dihydrofuran-2-acetate → H+ + 3-Oxoadipate  (cytosol)
   Genes: WP_040795186.1 or WP_040799016.1

6. 3-oxoadipate CoA-transferase (3OADPCOAT), EC 2.8.3.6
   Succinyl-CoA + 3-Oxoadipate → 3-Oxoadipyl-CoA + Succinate  (cytosol)
   Genes: (WP_040795805.1 and WP_040801101.1) or (WP_040795861.1 and WP_040801099.1)

7. Vanillateoxygen oxidoreductase  demethylating (VNTDM), EC 1.14.13.82
   H+ + NADH + O2 + Vanillate → Formaldehyde + H2O + NAD+ + 3,4-Dihydroxybenzoate  (cytosol)
   Genes: WP_040797494.1 and WP_040798416.1

Genes: WP_040795805.1, WP_040801101.1, WP_040795861.1, WP_040801099.1, WP_040795186.1, WP_040795182.1, WP_083883839.1, WP_040799016.1, WP_040795184.1, WP_040795185.1, WP_040797494.1, WP_040798416.1